# Prupe.6G271600 targets

Organism: Prunus persica
Source: PlantRegMap
Method: promoter scan with the factor's binding motif, no further support

Genes with the motif in their promoter (415):
Prupe.1G106900, Prupe.8G210400, Prupe.7G265300, Prupe.1G037100, Prupe.1G227200, Prupe.8G197300, Prupe.1G066200, Prupe.1G265100, Prupe.1G429800, Prupe.2G096800, Prupe.7G189500, Prupe.7G065000, Prupe.1G298000, Prupe.1G128000, Prupe.5G066200, Prupe.3G038400, Prupe.1G056200, Prupe.1G550400, Prupe.7G160500, Prupe.4G096700, Prupe.1G520900, Prupe.4G144200, Prupe.5G066300, Prupe.7G254300, Prupe.6G191400,
Prupe.8G001500, Prupe.8G039400, Prupe.2G156400, Prupe.7G153800, Prupe.1G396000, Prupe.8G127800, Prupe.7G258800, Prupe.4G050100, Prupe.2G079000, Prupe.1G499000, Prupe.3G058400, Prupe.1G334600, Prupe.1G580000, Prupe.4G110500, Prupe.2G148400, Prupe.1G551400, Prupe.1G524100, Prupe.1G585100, Prupe.2G129200, Prupe.2G121600, Prupe.7G200600, Prupe.1G272500, Prupe.6G120500, Prupe.2G007200, Prupe.1G354100,
Prupe.5G156500, Prupe.6G257600, Prupe.4G214900, Prupe.1G375600, Prupe.2G097700, Prupe.2G132900, Prupe.8G014600, Prupe.3G141300, Prupe.1G573100, Prupe.1G036200, Prupe.3G136400, Prupe.3G192300, Prupe.3G100400, Prupe.3G146900, Prupe.5G162300, Prupe.1G534000, Prupe.5G036300, Prupe.7G015600, Prupe.4G154700, Prupe.8G116200, Prupe.1G259400, Prupe.1G214400, Prupe.3G097600, Prupe.8G194700, Prupe.5G093700,
Prupe.3G073200, Prupe.3G086600, Prupe.1G570800, Prupe.2G302900, Prupe.5G024700, Prupe.2G304200, Prupe.2G111800, Prupe.2G172100, Prupe.8G054800, Prupe.2G174100, Prupe.6G177500, Prupe.1G426000, Prupe.5G063300, Prupe.1G572200, Prupe.1G183200, Prupe.1G578100, Prupe.2G006500, Prupe.5G110200, Prupe.2G007100, Prupe.3G274300, Prupe.1G524900, Prupe.1G162100, Prupe.8G097400, Prupe.1G470300, Prupe.1G446500,
Prupe.2G257600, Prupe.3G117300, Prupe.4G193000, Prupe.1G101100, Prupe.1G149300, Prupe.7G200700, Prupe.1G528200, Prupe.1G488900, Prupe.8G202000, Prupe.1G045100, Prupe.8G071200, Prupe.6G144000, Prupe.8G017300, Prupe.2G329000, Prupe.7G232900, Prupe.6G264000, Prupe.1G144600, Prupe.3G243300, Prupe.1G470000, Prupe.7G259700, Prupe.6G301100, Prupe.2G058500, Prupe.4G233000, Prupe.1G128700, Prupe.1G447500,
Prupe.8G111100, Prupe.1G138800, Prupe.2G215300, Prupe.3G019700, Prupe.8G148700, Prupe.2G135000, Prupe.2G237500, Prupe.1G514100, Prupe.4G038200, Prupe.5G083800, Prupe.2G114100, Prupe.8G043800, Prupe.8G008100, Prupe.6G249500, Prupe.8G137900, Prupe.2G291700, Prupe.4G044100, Prupe.6G202200, Prupe.5G132500, Prupe.8G160800, Prupe.1G352300, Prupe.2G201200, Prupe.8G123900, Prupe.2G263800, Prupe.1G425200,
Prupe.2G201100, Prupe.8G133200, Prupe.6G170900, Prupe.6G247800, Prupe.5G229300, Prupe.4G050000, Prupe.6G324800, Prupe.6G048000, Prupe.5G171500, Prupe.3G007800, Prupe.8G239500, Prupe.3G013300, Prupe.1G060200, Prupe.7G259000, Prupe.7G108500, Prupe.7G099200, Prupe.2G049500, Prupe.4G206100, Prupe.6G221100, Prupe.8G155700, Prupe.1G031100, Prupe.3G036100, Prupe.7G230100, Prupe.7G192300, Prupe.4G085000,
Prupe.6G201300, Prupe.4G242400, Prupe.6G343000, Prupe.7G137700, Prupe.4G269400, Prupe.2G275500, Prupe.3G163200, Prupe.1G007100, Prupe.6G045200, Prupe.1G587500, Prupe.5G093300, Prupe.1G410900, Prupe.1G368200, Prupe.1G371100, Prupe.2G201500, Prupe.7G070500, Prupe.6G151300, Prupe.1G512400, Prupe.1G120800, Prupe.5G198900, Prupe.4G197900, Prupe.3G152000, Prupe.8G047900, Prupe.5G095000, Prupe.2G058200,
Prupe.3G307900, Prupe.3G107300, Prupe.6G018700, Prupe.8G158000, Prupe.6G362100, Prupe.6G004400, Prupe.4G066600, Prupe.8G132700, Prupe.4G180800, Prupe.3G067300, Prupe.6G227100, Prupe.8G250600, Prupe.2G069400, Prupe.1G444000, Prupe.5G115300, Prupe.6G352400, Prupe.1G172000, Prupe.5G063500, Prupe.5G038500, Prupe.5G176300, Prupe.3G315800, Prupe.3G263300, Prupe.7G131000, Prupe.8G232700, Prupe.1G056300,
Prupe.1G507900, Prupe.5G064800, Prupe.7G181500, Prupe.1G205300, Prupe.2G049400, Prupe.1G102100, Prupe.7G235500, Prupe.6G027300, Prupe.2G203000, Prupe.1G259300, Prupe.5G170400, Prupe.7G148000, Prupe.4G213300, Prupe.6G302900, Prupe.1G408700, Prupe.1G507800, Prupe.5G083900, Prupe.8G128900, Prupe.4G225600, Prupe.1G085500, Prupe.6G320400, Prupe.7G144800, Prupe.8G120900, Prupe.8G226800, Prupe.4G010100,
Prupe.1G141000, Prupe.2G239100, Prupe.3G130700, Prupe.1G440700, Prupe.5G135300, Prupe.3G006900, Prupe.2G237900, Prupe.1G214700, Prupe.1G310500, Prupe.7G142400, Prupe.2G036700, Prupe.6G086000, Prupe.6G308700, Prupe.2G234600, Prupe.6G126300, Prupe.6G009200, Prupe.2G289100, Prupe.6G296100, Prupe.6G117200, Prupe.1G041800, Prupe.2G065800, Prupe.6G259200, Prupe.1G212400, Prupe.1G099600, Prupe.8G139400,
Prupe.8G108000, Prupe.8G182600, Prupe.1G461600, Prupe.7G186900, Prupe.1G303400, Prupe.3G140600, Prupe.3G300800, Prupe.1G155000, Prupe.8G037100, Prupe.2G115000, Prupe.1G171800, Prupe.2G101900, Prupe.2G304100, Prupe.8G210200, Prupe.1G587200, Prupe.2G303000, Prupe.1G529100, Prupe.1G136200, Prupe.3G071100, Prupe.5G084000, Prupe.8G130400, Prupe.4G034600, Prupe.5G000600, Prupe.1G053300, Prupe.4G240800,
Prupe.4G252600, Prupe.8G033000, Prupe.2G310300, Prupe.7G194500, Prupe.1G203100, Prupe.5G147700, Prupe.2G073000, Prupe.6G220200, Prupe.2G102400, Prupe.6G245500, Prupe.5G139500, Prupe.8G030100, Prupe.5G221900, Prupe.8G041200, Prupe.5G231000, Prupe.1G191600, Prupe.6G140200, Prupe.3G097400, Prupe.6G038200, Prupe.2G236100, Prupe.2G322600, Prupe.4G073800, Prupe.1G567100, Prupe.7G214900, Prupe.8G005300,
Prupe.7G160600, Prupe.8G036900, Prupe.2G193800, Prupe.2G045500, Prupe.5G238000, Prupe.6G199500, Prupe.1G383500, Prupe.8G161600, Prupe.2G298800, Prupe.7G190100, Prupe.2G234500, Prupe.8G254400, Prupe.8G056300, Prupe.2G161900, Prupe.6G071800, Prupe.4G230900, Prupe.3G058300, Prupe.1G579400, Prupe.6G226700, Prupe.3G269500, Prupe.3G253000, Prupe.5G024300, Prupe.3G236100, Prupe.5G231200, Prupe.4G092500,
Prupe.3G017200, Prupe.2G250800, Prupe.2G112100, Prupe.6G028600, Prupe.1G055300, Prupe.4G234400, Prupe.2G276200, Prupe.5G193800, Prupe.7G248200, Prupe.5G140300, Prupe.1G468900, Prupe.6G353000, Prupe.7G145500, Prupe.7G108300, Prupe.1G282900, Prupe.1G224700, Prupe.8G030200, Prupe.5G000200, Prupe.5G052000, Prupe.2G280900, Prupe.2G230200, Prupe.5G027700, Prupe.8G045000, Prupe.8G025500, Prupe.6G288900,
Prupe.3G211500, Prupe.1G491900, Prupe.8G197400, Prupe.1G094600, Prupe.1G054900, Prupe.5G047300, Prupe.7G101000, Prupe.8G036100, Prupe.3G205600, Prupe.7G016300, Prupe.1G164500, Prupe.8G270600, Prupe.7G023000, Prupe.5G091100, Prupe.7G210200, Prupe.1G530900, Prupe.7G002600, Prupe.7G001600, Prupe.2G199700, Prupe.7G178900, Prupe.2G104500, Prupe.1G139100, Prupe.2G276100, Prupe.4G198800, Prupe.7G130700,
Prupe.5G241400, Prupe.7G002800, Prupe.8G210300, Prupe.1G342900, Prupe.7G079300, Prupe.7G259100, Prupe.4G035200, Prupe.4G037800, Prupe.1G164700, Prupe.7G099100, Prupe.7G254900, Prupe.6G094700, Prupe.3G062200, Prupe.1G282800, Prupe.2G258000
